Cofactor and Prosthetic Group Biosynthesis in Agrobacterium vitis S4
Subsystem of EMBL GEMs Agrobacterium vitis S4, a genome-scale metabolic model of Agrobacterium vitis S4. It holds 146 reactions and 131 genes.
The model file names no subsystems; reactions are grouped by the subsystem or pathway that their identifiers have in BiGG, VMH, KEGG or MetaCyc, so a group may be only a fragment of its pathway.

1. 4-amino-4-deoxychorismate synthase (ADCS), EC 2.6.1.85
   Chorismate + L-Glutamine -> 4-amino-4-deoxychorismate + L-Glutamate  (cytosol)
   Genes: WP_015917074.1

2. 4-aminobenzoate synthase (ADCL), EC 4.1.3.38
   4-amino-4-deoxychorismate -> 4-Aminobenzoate + H+ + Pyruvate  (cytosol)
   Genes: WP_015915519.1 or WP_015917074.1

3. Dihydropteroate synthase (DHPS2), EC 2.5.1.15
   4-Aminobenzoate + 6-hydroxymethyl-dihydropterin pyrophosphate -> Dihydropteroate + Diphosphate  (cytosol)
   Genes: WP_080517017.1

4. Dihydrofolate synthase (DHFS), EC 6.3.2.17
   ATP + Dihydropteroate + L-Glutamate -> ADP + 7,8-Dihydrofolate + H+ + Phosphate  (cytosol)
   Genes: WP_041697294.1 or WP_080517017.1

5. Dihydrofolate reductase (DHFR), EC 1.5.1.3
   7,8-Dihydrofolate + H+ + NADPH <-> NADP+ + 5,6,7,8-Tetrahydrofolate  (cytosol)
   Genes: WP_015916451.1

6. Gamma-glutamylcysteine synthetase (GLUCYS), EC 6.3.2.2
   ATP + L-Cysteine + L-Glutamate -> ADP + Gamma-L-Glutamyl-L-cysteine + H+ + Phosphate  (cytosol)

7. Glutathione synthetase (GTHS), EC 6.3.2.3
   ATP + Gamma-L-Glutamyl-L-cysteine + Glycine -> ADP + Reduced glutathione + H+ + Phosphate  (cytosol)
   Genes: WP_012654773.1

8. Formaldehyde glutathione ligase (spontaneous) (FALGTHLs), EC 4.4.1.22
   Formaldehyde + Reduced glutathione <-> Hydroxymethylglutathione  (cytosol)
   Genes: none (spontaneous)

9. Formaldehyde dehydrogenase (FALDH2), EC 1.1.1, 1.1.1.284
   Hydroxymethylglutathione + NAD+ <-> S-Formylglutathione + H+ + NADH  (cytosol)
   Genes: WP_015916215.1

10. S-Formylglutathione hydralase (SFGTHi), EC 3.1.2.12
   S-Formylglutathione + H2O -> Formate + Reduced glutathione + H+  (cytosol)
   Genes: WP_041696669.1

11. Glutathione oxidoreductase (GTHOr), EC 1.8.1.7
   Oxidized glutathione + H+ + NADPH <-> 2 Reduced glutathione + NADP+  (cytosol)
   Genes: WP_015915908.1

12. Glutamyl-tRNA synthetase (GLUTRS), EC 6.1.1.24
   ATP + L-Glutamate + TRNA (Glu) -> AMP + L-Glutamyl-tRNA(Glu) + Diphosphate  (cytosol)
   Genes: WP_015917190.1 or WP_015917302.1

13. Glutamyl-tRNA reductase (GLUTRR), EC 1.2.1.70
   L-Glutamyl-tRNA(Glu) + H+ + NADPH -> L-Glutamate 1-semialdehyde + NADP+ + TRNA (Glu)  (cytosol)

14. Glutamate-1-semialdehyde aminotransferase (G1SAT), EC 5.4.3.8
   L-Glutamate 1-semialdehyde <-> 5-Amino-4-oxopentanoate  (cytosol)
   Genes: WP_012653634.1 or WP_015914785.1 or WP_015918422.1

15. Porphobilinogen synthase (PPBNGS), EC 4.2.1.24
   2 5-Amino-4-oxopentanoate -> H+ + 2 H2O + Porphobilinogen  (cytosol)
   Genes: WP_015915574.1

16. Hydroxymethylbilane synthase (HMBS), EC 4.3.1.8
   H2O + 4 Porphobilinogen -> Hydroxymethylbilane + 4 Ammonium  (cytosol)

17. Uroporphyrinogen-III synthase (UPP3S), EC 4.2.1.75
   Hydroxymethylbilane -> H2O + Uroporphyrinogen III  (cytosol)
   Genes: WP_015916305.1

18. Uroporphyrinogen methyltransferase (UPP3MT), EC 2.1.1.107
   2 S-Adenosyl-L-methionine + Uroporphyrinogen III -> 2 S-Adenosyl-L-homocysteine + Dihydrosirohydrochlorin + H+  (cytosol)
   Genes: WP_012654173.1 or WP_015915951.1 or WP_015916305.1

19. Sirohydrochlorin dehydrogenase (NAD) (SHCHD2), EC 1.3.1.76
   Dihydrosirohydrochlorin + NAD+ -> H+ + NADH + Sirohydrochlorin  (cytosol)
   Genes: WP_012654173.1 or WP_015915951.1

20. Sirohydrochlorin ferrochelatase (SHCHF), EC 4.99.1.4
   Fe2+ + Sirohydrochlorin -> 3 H+ + Siroheme  (cytosol)
   Genes: WP_012654173.1 or WP_015915951.1

21. Uroporphyrinogen decarboxylase (uroporphyrinogen III) (UPPDC1), EC 4.1.1.37
   4 H+ + Uroporphyrinogen III -> 4 CO2 + Coproporphyrinogen III  (cytosol)
   Genes: WP_085946641.1

22. Coproporphyrinogen oxidase (O2 required) (CPPPGO), EC 1.3.3.3
   Coproporphyrinogen III + 2 H+ + O2 -> 2 CO2 + 2 H2O + Protoporphyrinogen IX  (cytosol)
   Genes: WP_015916726.1

23. Protoporphyrinogen oxidase (aerobic) (PPPGO), EC 1.3.3.4
   1.5 O2 + Protoporphyrinogen IX -> 3 H2O + Protoporphyrin  (cytosol)
   Genes: WP_015917267.1 or WP_015917603.1

24. Ferrochelatase (FCLT), EC 4.99.1.1
   Fe2+ + Protoporphyrin -> 2 H+ + Protoheme  (cytosol)
   Genes: WP_015917080.1

25. Heme O synthase (HEMEOS), EC 2.5.1.-
   Farnesyl diphosphate + H2O + Protoheme -> Heme O + Diphosphate  (cytosol)
   Genes: WP_041696290.1

26. Oxygen Independent coproporphyrinogen-III oxidase (CPPPGO2), EC 1.3.99.22
   2 S-Adenosyl-L-methionine + Coproporphyrinogen III -> 2 CO2 + 2 5'-Deoxyadenosine + 2 L-Methionine + Protoporphyrinogen IX  (cytosol)
   Genes: WP_012654802.1 or WP_015915866.1

27. 5'-deoxyadenosine nuclosidase (5DOAN)
   5'-Deoxyadenosine + H2O -> 5'-deoxyribose + Adenine  (cytosol)
   Genes: WP_012654746.1

28. O-Phospho-4-hydroxy-L-threonine:2-oxoglutarate aminotransferase (OHPBAT), EC 2.6.1.52
   L-Glutamate + 2-Oxo-3-hydroxy-4-phosphobutanoate <-> 2-Oxoglutarate + O-Phospho-4-hydroxy-L-threonine  (cytosol)

29. 4-Hydroxy-L-threonine synthase (4HTHRS), EC 4.2.3.1
   H2O + O-Phospho-4-hydroxy-L-threonine -> 4-Hydroxy-L-threonine + Phosphate  (cytosol)
   Genes: WP_041696297.1

30. 4-Hydroxy-L-threonine kinase (4HTHRK), EC 2.7.1
   4-Hydroxy-L-threonine + ATP -> ADP + H+ + O-Phospho-4-hydroxy-L-threonine  (cytosol)

31. Pyridoxine 5'-phosphate synthase (PDX5PS)
   1-deoxy-D-xylulose 5-phosphate + NAD+ + O-Phospho-4-hydroxy-L-threonine -> CO2 + H+ + 2 H2O + NADH + Pyridoxine 5'-phosphate + Phosphate  (cytosol)
   Genes: WP_015915524.1 and WP_015916435.1

32. Pyridoxine 5'-phosphate oxidase (PDX5POi), EC 1.4.3.5
   O2 + Pyridoxine 5'-phosphate -> Hydrogen peroxide + Pyridoxal 5'-phosphate  (cytosol)
   Genes: WP_015915150.1

33. D-alanine transaminase (ALATA_D2)
   D-Alanine + Pyridoxal 5'-phosphate -> Pyridoxamine 5'-phosphate + Pyruvate  (cytosol)
   Genes: WP_015915578.1

34. Hypothetical enyme (HYPOE), EC 3.1.3.74
   H2O + Pyridoxamine 5'-phosphate -> Phosphate + Pyridoxamine  (cytosol)

35. Pyridoxamine kinase (PYDAMK), EC 2.7.1.35
   ATP + Pyridoxamine -> ADP + H+ + Pyridoxamine 5'-phosphate  (cytosol)
   Genes: WP_015917582.1

36. Pyridoxamine 5'-phosphate oxidase (PYAM5PO), EC 1.4.3.5
   H2O + O2 + Pyridoxamine 5'-phosphate -> Hydrogen peroxide + Ammonium + Pyridoxal 5'-phosphate  (cytosol)
   Genes: WP_015915150.1

37. Alanine transaminase (ALATA_L2)
   L-Alanine + Pyridoxal 5'-phosphate -> Pyridoxamine 5'-phosphate + Pyruvate  (cytosol)
   Genes: WP_015915578.1

38. S-adenosylmethione:2-demthylmenaquinole methyltransferase (menaquinone 8) (AMMQLT8), EC 2.1.1.163
   2-Demethylmenaquinol 8 + S-Adenosyl-L-methionine -> S-Adenosyl-L-homocysteine + H+ + Menaquinol 8  (cytosol)
   Genes: WP_012654796.1 or WP_041698089.1

39. 4-amino-2-methyl-5-phosphomethylpyrimidine synthetase (AMPMS)
   5-amino-1-(5-phospho-D-ribosyl)imidazole + H2O -> 4-Amino-2-methyl-5-phosphomethylpyrimidine + 2 Formate + 4 H+  (cytosol)
   Genes: WP_012654193.1

40. Phosphomethylpyrimidine kinase (PMPK), EC 2.7.4.7
   4-Amino-2-methyl-5-phosphomethylpyrimidine + ATP -> 2-Methyl-4-amino-5-hydroxymethylpyrimidine diphosphate + ADP  (cytosol)
   Genes: WP_012654783.1

41. Thiamine-phosphate diphosphorylase (TMPPP), EC 2.5.1.3
   2-Methyl-4-amino-5-hydroxymethylpyrimidine diphosphate + 4-Methyl-5-(2-phosphoethyl)-thiazole + H+ -> Diphosphate + Thiamin monophosphate  (cytosol)
   Genes: WP_012654197.1

42. Thiamine-phosphate kinase (TMPK), EC 2.7.4.16
   ATP + Thiamin monophosphate -> ADP + Thiamine diphosphate  (cytosol)
   Genes: WP_015918624.1

43. 4-amino-2-methyl-5-phosphomethylpyrimidine synthetase (AMPMS2)
   5-amino-1-(5-phospho-D-ribosyl)imidazole + H2O + NAD+ -> 4-Amino-2-methyl-5-phosphomethylpyrimidine + 2 Formate + 3 H+ + NADH  (cytosol)
   Genes: WP_012654193.1

44. Aspartate 1-decarboxylase (ASP1DC), EC 4.1.1.15
   L-Aspartate + H+ -> Beta-Alanine + CO2  (cytosol)
   Genes: WP_041699194.1

45. Pantothenate synthase (PANTS), EC 6.3.2.1
   Beta-Alanine + ATP + (R)-Pantoate -> AMP + H+ + (R)-Pantothenate + Diphosphate  (cytosol)
   Genes: WP_015916470.1

46. Pantothenate kinase (PNTK), EC 2.7.1.33
   ATP + (R)-Pantothenate -> D-4'-Phosphopantothenate + ADP + H+  (cytosol)
   Genes: WP_012654531.1

47. Phosphopantothenate-cysteine ligase (PPNCL2), EC 6.3.2.5
   D-4'-Phosphopantothenate + CTP + L-Cysteine -> N-((R)-4-Phosphopantothenoyl)-L-cysteine + CMP + H+ + Diphosphate  (cytosol)
   Genes: WP_012654791.1

48. Phosphopantothenoylcysteine decarboxylase (PPCDC), EC 4.1.1.36
   N-((R)-4-Phosphopantothenoyl)-L-cysteine + H+ -> CO2 + Pantetheine 4'-phosphate  (cytosol)
   Genes: WP_012654791.1

49. Pantetheine-phosphate adenylyltransferase (PTPATi), EC 2.7.7.3
   ATP + H+ + Pantetheine 4'-phosphate -> Dephospho-CoA + Diphosphate  (cytosol)
   Genes: WP_015916166.1

50. Dephospho-CoA kinase (DPCOAK), EC 2.7.1.24
   ATP + Dephospho-CoA -> ADP + CoA + H+  (cytosol)
   Genes: WP_012654502.1

51. L-aspartate oxidase (ASPO3)
   L-Aspartate + Ubiquinone-8 -> H+ + Iminoaspartate + Ubiquinol-8  (cytosol)
   Genes: WP_015916473.1

52. Quinolinate synthase (QULNS), EC 2.5.1.72
   Dihydroxyacetone phosphate + Iminoaspartate -> 2 H2O + Phosphate + Quinolinate  (cytosol)
   Genes: WP_015916006.1

53. Nicotinate-nucleotide diphosphorylase (carboxylating) (NNDPR), EC 2.4.2.19
   2 H+ + 5-Phospho-alpha-D-ribose 1-diphosphate + Quinolinate -> CO2 + Nicotinate D-ribonucleotide + Diphosphate  (cytosol)
   Genes: WP_015916008.1

54. L-aspartate oxidase (ASPO5), EC 1.5.99
   L-Aspartate + Fumarate -> H+ + Iminoaspartate + Succinate  (cytosol)
   Genes: WP_015916007.1 or WP_015916473.1

55. L-aspartate oxidase (ASPO6), EC 1.4.3.16
   L-Aspartate + O2 -> H+ + Hydrogen peroxide + Iminoaspartate  (cytosol)
   Genes: WP_015916473.1

56. Biotin synthase (ala-L producing) (BTS2)
   L-Cysteine + Dethiobiotin -> L-Alanine + Biotin + 2 H+  (cytosol)
   Genes: WP_015916651.1

57. Biotin synthase (BTS3r), EC 2.8.1.6
   Dethiobiotin + 2 Sulfur <-> Biotin + Hydrogen sulfide  (cytosol)

58. Biotin synthase (BTS4), EC 2.8.1.6
   S-Adenosyl-L-methionine + Dethiobiotin + Sulfur -> Biotin + 5'-Deoxyadenosine + H+ + L-Methionine  (cytosol)
   Genes: WP_015916651.1

59. Cyclic pyranopterin monophosphate synthase (CPMPS), EC 4.1.99.18
   GTP + H2O -> Cyclic pyranopterin monophosphate + Diphosphate  (cytosol)
   Genes: WP_015916264.1 and WP_049777288.1

60. Molybdopterin synthase (MPTS)
   Cyclic pyranopterin monophosphate + Cu2+ + 2 MoaD Protein with thiocarboxylate -> 5 H+ + 2 MoaD Protein with carboxylate + Molybdopterin  (cytosol)
   Genes: WP_015915536.1 and WP_015915537.1

61. Molybdopterin synthase sulfurylase (MPTSS)
   ATP + H+ + MoaD Protein with carboxylate -> MoaD Protein with bound AMP + Diphosphate  (cytosol)
   Genes: WP_080517064.1

62. MoaD sulfuration (nadh, assumed) (MOADSUx)
   IscS with bound sulfur + MoaD Protein with bound AMP + NADH -> AMP + IscS sulfur acceptor protein + MoaD Protein with thiocarboxylate + NAD+  (cytosol)
   Genes: WP_015915537.1 and WP_015918496.1

63. ISC Cysteine desulfuration (ICYSDS)
   L-Cysteine + IscS sulfur acceptor protein -> L-Alanine + IscS with bound sulfur  (cytosol)
   Genes: WP_015916158.1 or WP_015918496.1

64. Molybdopterin adenylyltransferase (MPTAT), EC 2.7.7.75
   ATP + H+ + Molybdopterin -> Adenylated molybdopterin + Diphosphate  (cytosol)
   Genes: WP_015915083.1

65. Bis-molybdenum cofactor synthase (BMOCOS)
   Molybdenum cofactor + Adenylated molybdopterin -> AMP + Bis-molybdenum cofactor + Cu2+  (cytosol)
   Genes: WP_015916265.1

66. Bis-molybdopterin guanine dinucleotide synthase (single GDP) (BMOGDS1)
   Bis-molybdenum cofactor + GTP + H+ -> Bis-molybdopterin mono-guanine dinucleotide + Diphosphate  (cytosol)
   Genes: WP_015915896.1 or WP_015915897.1 or (WP_015915896.1 and WP_015915897.1)

67. Bis-molybdopterin guanine dinucleotide synthase (BMOGDS2)
   Bis-molybdopterin mono-guanine dinucleotide + GTP + H+ -> Bis-molybdopterin guanine dinucleotide + Diphosphate  (cytosol)
   Genes: WP_015915896.1 or WP_015915897.1 or (WP_015915896.1 and WP_015915897.1)

68. Molybdenum cofactor synthase (MOCOS)
   2 H+ + Molybdate + Adenylated molybdopterin -> AMP + Cu2+ + H2O + Molybdenum cofactor  (cytosol)
   Genes: WP_015916265.1

69. 3,4-Dihydroxy-2-butanone-4-phosphate synthase (DB4PS), EC 4.1.99.12
   D-Ribulose 5-phosphate -> 3,4-dihydroxy-2-butanone 4-phosphate + Formate + H+  (cytosol)
   Genes: WP_015915142.1

70. Riboflavin synthase (RBFSa), EC 2.5.1.78
   4-(1-D-Ribitylamino)-5-aminouracil + 3,4-dihydroxy-2-butanone 4-phosphate -> 6,7-Dimethyl-8-(1-D-ribityl)lumazine + 2 H2O + Phosphate  (cytosol)
   Genes: WP_012654033.1

71. Riboflavin synthase (RBFSb), EC 2.5.1.9
   2 6,7-Dimethyl-8-(1-D-ribityl)lumazine -> 4-(1-D-Ribitylamino)-5-aminouracil + Riboflavin  (cytosol)
   Genes: WP_012654033.1 or WP_041696417.1

72. Flavin reductase (NAD) (FLVRx), EC 1.5.1.41
   H+ + NADH + Riboflavin -> NAD+ + Reduced riboflavin  (cytosol)
   Genes: WP_015915265.1

73. Riboflavin kinase (RBFK), EC 2.7.1.26
   ATP + Riboflavin -> ADP + FMN + H+  (cytosol)
   Genes: WP_012654124.1

74. FMN adenylyltransferase (FMNAT), EC 2.7.7.2
   ATP + FMN + H+ -> FAD + Diphosphate  (cytosol)
   Genes: WP_012654124.1

75. FMN reductase (FMNRx), EC 1.5.1.42
   FMN + H+ + NADH -> Reduced FMN + NAD+  (cytosol)
   Genes: WP_015916673.1

76. 2,3-dihydroxybenzoylserine hydrolase (DHBSH)
   2,3-dihydroxybenzoylserine + H2O -> 2,3-Dihydroxybenzoate + L-Serine  (cytosol)

77. 2,3-dihydro-2,3-dihydroxybenzoate dehydrogenase (DHBD), EC 1.3.1.28
   2,3-Dihydro-2,3-dihydroxybenzoate + NAD+ <-> 2,3-Dihydroxybenzoate + H+ + NADH  (cytosol)
   Genes: WP_015917304.1 or WP_015918514.1

78. 2,3-dihydroxybenzoate adenylate synthase (DHBS), EC 2.7.7.58
   2,3-Dihydroxybenzoate + ATP + H+ -> (2,3-Dihydroxybenzoyl)adenylate + Diphosphate  (cytosol)

79. Enterochelin synthase (ENTCS)
   3 (2,3-Dihydroxybenzoyl)adenylate + 3 L-seryl-AMP -> 6 AMP + Enterochelin + 9 H+  (cytosol)
   Genes: WP_012654113.1

80. 2,3-dihydroxybenzoate adenylate synthase (DHBSr), EC 2.7.7.58
   2,3-Dihydroxybenzoate + ATP -> (2,3-Dihydroxybenzoyl)adenylate + Diphosphate  (cytosol)

81. (L-seryl)adenylate synthase (SERASr)
   ATP + H+ + L-Serine <-> Diphosphate + L-seryl-AMP  (cytosol)
   Genes: WP_015916814.1

82. 1-Deoxy-D-xylulose kinase (DXYLK), EC 2.7.1
   ATP + 1-deoxy-D-xylulose -> ADP + 1-deoxy-D-xylulose 5-phosphate + H+  (cytosol)
   Genes: WP_015917172.1

83. 1-deoxy-D-xylulose reductoisomerase (DXPRIi), EC 1.1.1.267
   1-deoxy-D-xylulose 5-phosphate + H+ + NADPH -> 2-C-methyl-D-erythritol 4-phosphate + NADP+  (cytosol)
   Genes: WP_015917363.1

84. 2-C-methyl-D-erythritol 4-phosphate cytidylyltransferase (MEPCT), EC 2.7.7.60
   2-C-methyl-D-erythritol 4-phosphate + CTP + H+ -> 4-(cytidine 5'-diphospho)-2-C-methyl-D-erythritol + Diphosphate  (cytosol)
   Genes: WP_015915940.1

85. 4-(cytidine 5'-diphospho)-2-C-methyl-D-erythritol kinase (CDPMEK), EC 2.7.1.148
   4-(cytidine 5'-diphospho)-2-C-methyl-D-erythritol + ATP -> 2-phospho-4-(cytidine 5'-diphospho)-2-C-methyl-D-erythritol + ADP + H+  (cytosol)
   Genes: WP_015915084.1

86. 2-C-methyl-D-erythritol 2,4-cyclodiphosphate synthase (MECDPS), EC 4.6.1.12
   2-phospho-4-(cytidine 5'-diphospho)-2-C-methyl-D-erythritol -> 2-C-methyl-D-erythritol 2,4-cyclodiphosphate + CMP  (cytosol)
   Genes: WP_015915940.1

87. 2C-methyl-D-erythritol 2,4 cyclodiphosphate dehydratase (MECDPDH2)
   2-C-methyl-D-erythritol 2,4-cyclodiphosphate + NADH -> 1-hydroxy-2-methyl-2-(E)-butenyl 4-diphosphate + H2O + NAD+  (cytosol)
   Genes: WP_012654497.1 or WP_015917556.1

88. 1-hydroxy-2-methyl-2-(E)-butenyl 4-diphosphate reductase (dmpp) (DMPPS), EC 1.17.1.2
   H+ + 1-hydroxy-2-methyl-2-(E)-butenyl 4-diphosphate + NADH -> Dimethylallyl diphosphate + H2O + NAD+  (cytosol)
   Genes: WP_041696077.1 or WP_049777272.1

89. Dimethylallyltranstransferase (DMATT), EC 2.5.1.1
   Dimethylallyl diphosphate + Isopentenyl diphosphate -> Geranyl diphosphate + Diphosphate  (cytosol)
   Genes: WP_015915086.1 or WP_041697267.1

90. Geranyltranstransferase (GRTT), EC 2.5.1.10
   Geranyl diphosphate + Isopentenyl diphosphate -> Farnesyl diphosphate + Diphosphate  (cytosol)
   Genes: WP_015915086.1 or WP_041697267.1

91. Octaprenyl pyrophosphate synthase (OCTDPS), EC 2.5.1.90
   Farnesyl diphosphate + 5 Isopentenyl diphosphate -> All-trans-Octaprenyl diphosphate + 5 Diphosphate  (cytosol)
   Genes: WP_015915086.1

92. 1,4-dihydroxy-2-naphthoate octaprenyltransferase (DHNAOT)
   1,4-Dihydroxy-2-naphthoate + All-trans-Octaprenyl diphosphate -> 2-Demethylmenaquinone 8 + CO2 + H+ + Diphosphate  (cytosol)

93. S-adenosylmethione:2-demethylmenaquinone methyltransferase (AMMQT8_2)
   2-Demethylmenaquinone 8 + S-Adenosyl-L-methionine -> S-Adenosyl-L-homocysteine + H+ + Menaquinone 8  (cytosol)
   Genes: WP_012654796.1 or WP_015918248.1 or WP_041698848.1

94. L-aspartate oxidase (ASPO4)
   L-Aspartate + Menaquinone 8 -> H+ + Iminoaspartate + Menaquinol 8  (cytosol)
   Genes: WP_015916473.1

95. Hydroxybenzoate octaprenyltransferase (HBZOPT), EC 2.5.1.39
   4-Hydroxybenzoate + All-trans-Octaprenyl diphosphate -> 3-Octaprenyl-4-hydroxybenzoate + Diphosphate  (cytosol)
   Genes: WP_015915102.1

96. Octaprenyl-hydroxybenzoate decarboxylase (OPHBDC), EC 4.1.1.98
   3-Octaprenyl-4-hydroxybenzoate + H+ -> 2-Octaprenylphenol + CO2  (cytosol)
   Genes: WP_015918584.1 or WP_080517089.1

97. 2-Octaprenylphenol hydroxylase (OPHHX)
   2-Octaprenylphenol + 0.5 O2 -> 2-Octaprenyl-6-hydroxyphenol  (cytosol)
   Genes: WP_012654795.1

98. Undecaprenyl diphosphate synthase (UDCPDPS), EC 2.5.1, 2.5.1.31, 2.5.1.
   Farnesyl diphosphate + 8 Isopentenyl diphosphate -> 8 Diphosphate + Undecaprenyl diphosphate  (cytosol)
   Genes: WP_015916228.1

99. 1-hydroxy-2-methyl-2-(E)-butenyl 4-diphosphate reductase (ipdp) (IPDPS), EC 1.17.1.2
   H+ + 1-hydroxy-2-methyl-2-(E)-butenyl 4-diphosphate + NADH -> H2O + Isopentenyl diphosphate + NAD+  (cytosol)
   Genes: WP_041696077.1 or WP_049777272.1

100. Thiazole phosphate synthesis (THZPSN)
   ATP + L-Cysteine + 1-deoxy-D-xylulose 5-phosphate + L-Tyrosine -> 4-Methyl-5-(2-phosphoethyl)-thiazole + L-Alanine + AMP + CO2 + H+ + H2O + Diphosphate + 4-Hydroxy-benzyl alcohol  (cytosol)
   Genes: WP_012654196.1 or WP_041699620.1

101. Erythrose 4-phosphate dehydrogenase (E4PD), EC 1.2.1.72
   D-Erythrose 4-phosphate + H2O + NAD+ <-> 4-Phospho-D-erythronate + 2 H+ + NADH  (cytosol)
   Genes: WP_015917033.1

102. Erythronate 4-phosphate (4per) dehydrogenase (PERD), EC 1.1.1.290
   4-Phospho-D-erythronate + NAD+ <-> H+ + NADH + 2-Oxo-3-hydroxy-4-phosphobutanoate  (cytosol)

103. FAD reductase (FADRx), EC 1.5.1.45
   FAD + H+ + NADH -> FADH2 + NAD+  (cytosol)
   Genes: WP_015916150.1 or WP_015918284.1

104. GDP diphosphokinase (GDPDPK), EC 2.7.6.5
   ATP + GDP -> AMP + H+ + Guanosine 3',5'-bis(diphosphate)  (cytosol)
   Genes: WP_015915453.1

105. Guanosine-3',5'-bis(diphosphate) 3'-diphosphatase (PPGPPDP), EC 3.1.7.2
   H2O + Guanosine 3',5'-bis(diphosphate) -> GDP + Diphosphate  (cytosol)
   Genes: WP_015915453.1 or WP_015915949.1

106. Glutathione hydralase (periplasmic) (GTHRDHpp), EC 3.4.19, 3.4.19.13
   Reduced glutathione + H2O -> Cys-Gly + L-Glutamate  (periplasm)
   Genes: WP_015915261.1

107. GTP cyclohydrolase I (GTPCI), EC 3.5.4.16
   GTP + H2O -> 2-Amino-4-hydroxy-6-(erythro-1,2,3-trihydroxypropyl)dihydropteridine triphosphate + Formate + H+  (cytosol)
   Genes: WP_015916000.1 or WP_015916757.1

108. Dihydroneopterin triphosphate pyrophosphatase (DNTPPA), EC 3.6.1.67
   2-Amino-4-hydroxy-6-(erythro-1,2,3-trihydroxypropyl)dihydropteridine triphosphate + H2O -> Dihydroneopterin monophosphate + H+ + Diphosphate  (cytosol)
   Genes: WP_012654325.1 or WP_015915470.1 or WP_015916124.1 or WP_015917015.1 or WP_015917283.1 or WP_015917530.1

109. Dihydroneopterin monophosphate dephosphorylase (DNMPPA), EC 3.6.1.-
   Dihydroneopterin monophosphate + H2O -> Dihydroneopterin + Phosphate  (cytosol)
   Genes: WP_012654325.1 or WP_015916124.1 or WP_015916154.1 or WP_015917530.1

110. Dihydroneopterin aldolase reversible (DHNPA2r), EC 4.1.2.25
   Dihydroneopterin <-> 6-hydroxymethyl dihydropterin + Glycolaldehyde  (cytosol)
   Genes: WP_015916029.1

111. 6-hydroxymethyl-dihydropterin pyrophosphokinase (HPPK2), EC 2.7.6.3
   6-hydroxymethyl dihydropterin + ATP -> 6-hydroxymethyl-dihydropterin pyrophosphate + AMP + H+  (cytosol)
   Genes: WP_015916030.1

112. GTP cyclohydrolase II (25drapp) (GTPCII2), EC 3.5.4.25
   GTP + 3 H2O -> 2,5-Diamino-6-(ribosylamino)-4-(3H)-pyrimidinone 5'-phosphate + Formate + 2 H+ + Diphosphate  (cytosol)
   Genes: WP_015915142.1

113. Diaminohydroxyphosphoribosylaminopryrimidine deaminase (25drapp) (DHPPDA2), EC 3.5.4.26
   2,5-Diamino-6-(ribosylamino)-4-(3H)-pyrimidinone 5'-phosphate + H+ + H2O -> 5-Amino-6-(5'-phosphoribosylamino)uracil + Ammonium  (cytosol)
   Genes: WP_085946620.1

114. 5-amino-6-(5-phosphoribosylamino)uracil reductase (APRAUR), EC 1.1.1.193
   5-Amino-6-(5'-phosphoribosylamino)uracil + H+ + NADPH -> 5-Amino-6-(5'-phosphoribitylamino)uracil + NADP+  (cytosol)
   Genes: WP_085946620.1

115. Pyrimidine phosphatase (PMDPHT), EC 3.1.3.-
   5-Amino-6-(5'-phosphoribitylamino)uracil + H2O -> 4-(1-D-Ribitylamino)-5-aminouracil + Phosphate  (cytosol)

116. GTP diphosphokinase (GTPDPK), EC 2.7.6.5
   ATP + GTP -> AMP + Guanosine 3'-diphosphate 5'-triphosphate + H+  (cytosol)
   Genes: WP_015915453.1

117. Guanosine 3'-diphosphate 5'-triphosphate 3'-diphosphatase (GDPTPDP), EC 3.1.7.2
   Guanosine 3'-diphosphate 5'-triphosphate + H2O -> GTP + Diphosphate  (cytosol)
   Genes: WP_015915949.1

118. Hydroxymethylpyrimidine kinase (ATP) (HMPK1), EC 2.7.1.49
   4-Amino-5-hydroxymethyl-2-methylpyrimidine + ATP -> 4-Amino-2-methyl-5-phosphomethylpyrimidine + ADP + H+  (cytosol)
   Genes: WP_012654783.1 or WP_015917582.1

119. Isochorismate synthase (ICHORS), EC 5.4.4.2
   Chorismate <-> Isochorismate  (cytosol)

120. Isochorismatase (ICHORT), EC 3.3.2.1
   H2O + Isochorismate -> 2,3-Dihydro-2,3-dihydroxybenzoate + Pyruvate  (cytosol)

121. Lipoyl(octanoyl) transferase (LIPOCT)
   H+ + Octanoyl-ACP (n-C8:0ACP) -> Acyl carrier protein + Octanoate (protein bound)  (cytosol)
   Genes: WP_015915816.1

122. Lipoate synthase (LIPOS)
   [4Fe-4S] iron-sulfur cluster + 2 S-Adenosyl-L-methionine + H+ + NAD+ + Octanoate (protein bound) -> [2Fe-2S] iron-sulfur cluster + 2 5'-Deoxyadenosine + 2 Fe2+ + Lipoate (protein bound) + 2 L-Methionine + NADH  (cytosol)
   Genes: WP_015915933.1

123. Biotin synthase (BTS5)
   [2Fe-2S] iron-sulfur cluster + S-Adenosyl-L-methionine + Dethiobiotin -> [2Fe-1S] desulfurated iron-sulfur cluster + Biotin + 5'-Deoxyadenosine + H+ + L-Methionine  (cytosol)
   Genes: WP_015916651.1

124. SUF [2Fe-2S] regeneration (S2FE2SR)
   [2Fe-1S] desulfurated iron-sulfur cluster + ATP + H2O + SufBCD scaffold complex + SufSE with bound sulfur -> ADP + 5 H+ + Phosphate + SufBCD with bound [2Fe-2S] cluster + SufSE sulfur acceptor complex  (cytosol)
   Genes: WP_015915351.1 and WP_015916159.1 and WP_015916160.1 and WP_015916161.1 and WP_015916163.1

125. SUF [2Fe-2S] Synthesis II (S2FE2SS2)
   ATP + FADH2 + 2 Fe2+ + H2O + SufBCD with bound [2Fe-2S] cluster + 2 SufSE with bound sulfur -> ADP + FAD + 7 H+ + Phosphate + SufBCD with two bound [2Fe-2S] clusters + 2 SufSE sulfur acceptor complex  (cytosol)

126. SUF [4Fe-4S] Reduction (S4FE4SR)
   FADH2 + 2 H+ + SufBCD with two bound [2Fe-2S] clusters -> FAD + SufBCD with bound [4Fe-4S] cluster  (cytosol)
   Genes: WP_015916159.1 and WP_015916160.1 and WP_015916161.1

127. SUF [4Fe-4S] Transfer (S4FE4ST)
   4 H+ + SufBCD with bound [4Fe-4S] cluster -> [4Fe-4S] iron-sulfur cluster + SufBCD scaffold complex  (cytosol)
   Genes: WP_015916159.1 and WP_015916160.1 and WP_015916161.1 and WP_015916165.1

128. SUF Cysteine desulfuration (SCYSDS)
   L-Cysteine + SufSE sulfur acceptor complex -> L-Alanine + SufSE with bound sulfur  (cytosol)
   Genes: WP_015915351.1 and WP_015916163.1

129. SUF [2Fe-2S] Transfer (S2FE2ST)
   4 H+ + SufBCD with bound [2Fe-2S] cluster -> [2Fe-2S] iron-sulfur cluster + SufBCD scaffold complex  (cytosol)
   Genes: WP_015916159.1 and WP_015916160.1 and WP_015916161.1 and WP_015916165.1

130. 3-methyl-2-oxobutanoate hydroxymethyltransferase (MOHMT), EC 2.1.2.11
   3-Methyl-2-oxobutanoate + H2O + 5,10-Methylenetetrahydrofolate -> 2-Dehydropantoate + 5,6,7,8-Tetrahydrofolate  (cytosol)
   Genes: WP_015916471.1

131. 2-dehydropantoate 2-reductase (DPR), EC 1.1.1.169
   2-Dehydropantoate + H+ + NADPH -> NADP+ + (R)-Pantoate  (cytosol)
   Genes: WP_012653590.1 or WP_015916424.1

132. NAD diphosphatase (NADDP), EC 3.6.1.9
   H2O + NAD+ -> AMP + 2 H+ + NMN  (cytosol)
   Genes: WP_012654587.1 or WP_015916492.1

133. Nicotinamide-nucleotide adenylyltransferase (NMNAT), EC 2.7.7.18
   ATP + H+ + NMN -> NAD+ + Diphosphate  (cytosol)
   Genes: WP_015917510.1

134. NAD kinase (NADK), EC 2.7.1.23
   ATP + NAD+ -> ADP + H+ + NADP+  (cytosol)
   Genes: WP_041696464.1

135. NAD nucleosidase (NADN), EC 3.5.1.-
   H2O + NAD+ -> ADPribose + H+ + Nicotinamide  (cytosol)

136. Nicotinamidase (NNAM), EC 3.5.1.19
   H2O + Nicotinamide -> Nicotinate + Ammonium  (cytosol)
   Genes: WP_012653983.1 or WP_015916469.1

137. Nicotinic acid mononucleotide pyrophosphorylase (NAMNPP), EC 6.3.4.21
   ATP + H2O + Nicotinate + 5-Phospho-alpha-D-ribose 1-diphosphate -> ADP + Nicotinate D-ribonucleotide + Phosphate + Diphosphate  (cytosol)
   Genes: WP_012654690.1

138. NAD synthase (nh3) (NADS1), EC 6.3.1.5
   ATP + Deamino-NAD+ + Ammonium -> AMP + H+ + NAD+ + Diphosphate  (cytosol)
   Genes: WP_015915874.1

139. Nmn hydrolysis (NMNR), EC 3.1.3.5
   H2O + NMN -> Phosphate + N Ribosylnicotinamide C11H15N2O5  (extracellular space)
   Genes: WP_015917085.1

140. Pyridoxal kinase (PYDXK), EC 2.7.1.35
   ATP + Pyridoxal -> ADP + H+ + Pyridoxal 5'-phosphate  (cytosol)
   Genes: WP_015917582.1

141. Pyridoxine kinase (PYDXNK), EC 2.7.1.35
   ATP + Pyridoxine -> ADP + H+ + Pyridoxine 5'-phosphate  (cytosol)
   Genes: WP_015917582.1

142. O-succinylbenzoate-CoA synthase (SUCBZS), EC 4.2.1.113
   2-Succinyl-6-hydroxy-2,4-cyclohexadiene-1-carboxylate -> H2O + O-Succinylbenzoate  (cytosol)
   Genes: WP_012653549.1

143. O-succinylbenzoate-CoA ligase (SUCBZL), EC 6.2.1.26
   ATP + CoA + O-Succinylbenzoate -> AMP + Diphosphate + O-Succinylbenzoyl-CoA  (cytosol)
   Genes: WP_015915644.1

144. 1,4-dihydroxy-2-napthoyl-CoA synthase (DHNCOAS)
   H+ + O-Succinylbenzoyl-CoA -> 1,4-dihydroxy-2-napthoyl-CoA + H2O  (cytosol)

145. 1,4-dihydroxy-2-napthoyl-CoA thioesterase (DHNCOAT)
   1,4-dihydroxy-2-napthoyl-CoA + H2O -> CoA + 1,4-Dihydroxy-2-naphthoate + H+  (cytosol)
   Genes: WP_015917017.1

146. Thiamine kinase (TMK), EC 2.7.1.89
   ATP + Thiamin -> ADP + H+ + Thiamin monophosphate  (cytosol)